Nicotinate and nicotinamide metabolism in Schizosaccharomyces pombe
Subsystem of Schizosaccharomyces_pombe (Yeast-Species-GEMs, models), a genome-scale metabolic model of Schizosaccharomyces pombe. It holds 24 reactions and 21 genes.

1. 5'-nucleotidase (CMP) (r_0076), EC 3.1.3.-
   CMP + H2O -> cytidine + phosphate  (cytoplasm)
   Genes: YAI5_SCHPO

2. 5'-nucleotidase (IMP) (r_0077), EC 3.1.3.99
   H2O + IMP -> inosine + phosphate  (cytoplasm)
   Genes: ISN1_SCHPO

3. inosine phosphorylase (r_0951), EC 2.4.2.1
   inosine + phosphate <-> alpha-D-ribose 1-phosphate(2-) + hypoxanthine  (cytoplasm)
   Genes: PNPH_SCHPO

4. guanosine phosphorylase (r_0949), EC 2.4.2.1
   guanosine + phosphate <-> alpha-D-ribose 1-phosphate(2-) + guanine  (cytoplasm)
   Genes: PNPH_SCHPO

5. 5'-nucleotidase (UMP) (r_0078), EC 3.1.3.-
   H2O + UMP -> phosphate + uridine  (cytoplasm)
   Genes: YAI5_SCHPO

6. uridine hydrolase (r_4045), EC 3.2.2.3
   H2O + uridine -> D-ribose + uracil  (cytoplasm)
   Genes: YD62_SCHPO

7. NAD diphosphatase (r_0764), EC 3.6.1.22
   H2O + NAD -> AMP + 2 H+ + NMN  (peroxisome)
   Genes: NPY1_SCHPO

8. NAD kinase (r_0765), EC 2.7.1.23, 2.7.1.86
   ATP + NAD -> ADP + H+ + NADP(+)  (cytoplasm)
   Genes: YDU2_SCHPO or YJN2_SCHPO or YF4B_SCHPO

9. succinate-semialdehyde dehydrogenase (NADP) (r_1023), EC 1.2.1.16
   H2O + NADP(+) + succinic semialdehyde -> 2 H+ + NADPH + succinate  (cytoplasm)
   Genes: SSDH1_SCHPO or SSDH2_SCHPO

10. NAD kinase (r_0766), EC 2.7.1.23, 2.7.1.86
   ATP + NAD -> ADP + H+ + NADP(+)  (mitochondrion)
   Genes: POS5_SCHPO or YDU2_SCHPO or YJN2_SCHPO or YF4B_SCHPO

11. NAD nucleosidase nuclear (r_0767), EC 3.5.1.-
   H2O + NAD -> ADP-ribose + H+ + nicotinamide  (nucleus)
   Genes: SIR2_SCHPO or HST4_SCHPO or HST2_SCHPO

12. NAD synthase (r_0769), EC 6.3.5.1
   ATP + deamido-NAD(+) + H2O + L-glutamine <-> AMP + diphosphate + H+ + L-glutamate + NAD  (nucleus)
   Genes: NADE_SCHPO

13. NADH kinase (r_0771), EC 2.7.1.23, 2.7.1.86
   ATP + NADH -> ADP + H+ + NADPH  (cytoplasm)
   Genes: YDU2_SCHPO or YJN2_SCHPO or YF4B_SCHPO

14. NADH kinase mitochondrial (r_0772), EC 2.7.1.23, 2.7.1.86
   ATP + NADH -> ADP + H+ + NADPH  (mitochondrion)
   Genes: POS5_SCHPO or YDU2_SCHPO or YJN2_SCHPO or YF4B_SCHPO

15. NAPRtase (r_0775), EC 6.3.4.21
   H+ + nicotinate + PRPP -> diphosphate + nicotinic acid D-ribonucleotide  (mitochondrion)
   Genes: NPT1_SCHPO

16. nicotinamide-nucleotide adenylyltransferase (r_0784), EC 2.7.7.1, 2.7.7.18
   ATP + H+ + NMN -> diphosphate + NAD  (nucleus)
   Genes: NMAH_SCHPO

17. purine-nucleoside phosphorylase (r_0943), EC 2.4.2.1, 2.4.2.28, 3.2.2.3
   nicotinamide ribose + phosphate -> alpha-D-ribose 1-phosphate(2-) + H+ + nicotinamide  (cytoplasm)
   Genes: YD62_SCHPO and MTAP_SCHPO and PNPH_SCHPO

18. nicotinamidase (r_0781), EC 3.5.1.19
   H2O + nicotinamide -> ammonium + nicotinate  (cytoplasm)
   Genes: PNC1_SCHPO

19. NAPRtase (r_0774), EC 6.3.4.21
   H+ + nicotinate + PRPP -> diphosphate + nicotinic acid D-ribonucleotide  (cytoplasm)
   Genes: NPT1_SCHPO

20. nicotinate-nucleotide adenylyltransferase (r_0785), EC 2.7.7.1, 2.7.7.18
   ATP + H+ + nicotinic acid D-ribonucleotide -> deamido-NAD(+) + diphosphate  (cytoplasm)
   Genes: NMAH_SCHPO

21. NAD synthase (r_0768), EC 6.3.5.1
   ATP + deamido-NAD(+) + H2O + L-glutamine -> AMP + diphosphate + H+ + L-glutamate + NAD  (cytoplasm)
   Genes: NADE_SCHPO

22. guanosine phosphorylase (r_0950), EC 2.4.2.1
   guanosine + phosphate <-> alpha-D-ribose 1-phosphate(2-) + guanine  (mitochondrion)
   Genes: PNPH_SCHPO

23. ribosylnicotinamide kinase (r_0983), EC 2.7.1.173, 2.7.1.22
   ATP + nicotinamide ribose -> ADP + H+ + NMN  (cytoplasm)
   Genes: NRK1_SCHPO

24. nicotinamide-nucleotide adenylyltransferase (r_0783), EC 2.7.7.1, 2.7.7.18
   ATP + H+ + NMN -> diphosphate + NAD  (cytoplasm)
   Genes: POF1L_SCHPO or NMAH_SCHPO